Protein modification > phosphorylation > TKL protein kinase superfamily
Sequoiadendron giganteum, MapMan bin assignment (PLAZA 5.0)

Identifier: 18.4.1
Parent bin: Protein modification > phosphorylation
Child terms with annotated genes: Protein modification > phosphorylation > TKL protein kinase superfamily > protein kinase (LRR-I) (2); Protein modification > phosphorylation > TKL protein kinase superfamily > LRR-X protein kinase families (13); Protein modification > phosphorylation > TKL protein kinase superfamily > protein kinase (LRR-XI) (33); Protein modification > phosphorylation > TKL protein kinase superfamily > protein kinase (LRR-XII) (82); Protein modification > phosphorylation > TKL protein kinase superfamily > LRR-XIII protein kinase families (4); Protein modification > phosphorylation > TKL protein kinase superfamily > protein kinase (LRR-XIV) (1); Protein modification > phosphorylation > TKL protein kinase superfamily > protein kinase (LRR-XV) (4); Protein modification > phosphorylation > TKL protein kinase superfamily > protein kinase (CrlRLK1) (18); Protein modification > phosphorylation > TKL protein kinase superfamily > protein kinase (DUF26) (66); Protein modification > phosphorylation > TKL protein kinase superfamily > protein kinase (Extensin) (4); Protein modification > phosphorylation > TKL protein kinase superfamily > protein kinase (L-lectin) (101); Protein modification > phosphorylation > TKL protein kinase superfamily > protein kinase (LRR-II) (6); Protein modification > phosphorylation > TKL protein kinase superfamily > protein kinase (LRK10-1-like) (20); Protein modification > phosphorylation > TKL protein kinase superfamily > protein kinase (LysM) (16); Protein modification > phosphorylation > TKL protein kinase superfamily > protein kinase (PERK) (2); Protein modification > phosphorylation > TKL protein kinase superfamily > protein kinase (RKF3) (9); Protein modification > phosphorylation > TKL protein kinase superfamily > G-Lectin protein kinase families (47); Protein modification > phosphorylation > TKL protein kinase superfamily > protein kinase (WAK/WAKL) (46); Protein modification > phosphorylation > TKL protein kinase superfamily > protein kinase (Crinkly-like) (2); Protein modification > phosphorylation > TKL protein kinase superfamily > protein kinase (C-Lectin) (2); Protein modification > phosphorylation > TKL protein kinase superfamily > URK kinase families (4); Protein modification > phosphorylation > TKL protein kinase superfamily > protein kinase (LRR-III) (20); Protein modification > phosphorylation > TKL protein kinase superfamily > protein kinase (MAP3K-RAF) (24); Protein modification > phosphorylation > TKL protein kinase superfamily > MLK protein kinase families (3); Protein modification > phosphorylation > TKL protein kinase superfamily > protein kinase (PERK-related) (2); Protein modification > phosphorylation > TKL protein kinase superfamily > receptor-like protein kinase (RLCK-II) (1); Protein modification > phosphorylation > TKL protein kinase superfamily > receptor-like protein kinase (RLCK-IV) (2); Protein modification > phosphorylation > TKL protein kinase superfamily > receptor-like protein kinase (RLCK-V) (3); Protein modification > phosphorylation > TKL protein kinase superfamily > receptor-like protein kinase (RLCK-VI) (8); Protein modification > phosphorylation > TKL protein kinase superfamily > RLCK-VII receptor-like protein kinase families (16); Protein modification > phosphorylation > TKL protein kinase superfamily > RLCK-VIII receptor-like protein kinase families (4); Protein modification > phosphorylation > TKL protein kinase superfamily > RLCK-IX receptor-like protein kinase families (16); Protein modification > phosphorylation > TKL protein kinase superfamily > protein kinase (LRR-IV) (2); Protein modification > phosphorylation > TKL protein kinase superfamily > receptor-like protein kinase (RLCK-X) (1); Protein modification > phosphorylation > TKL protein kinase superfamily > receptor-like protein kinase (RLCK-XI) (3); Protein modification > phosphorylation > TKL protein kinase superfamily > receptor-like protein kinase (RLCK-XII) (3); Protein modification > phosphorylation > TKL protein kinase superfamily > receptor-like protein kinase (RLCK-XIII) (1); Protein modification > phosphorylation > TKL protein kinase superfamily > receptor-like protein kinase (RLCK-XV) (3); Protein modification > phosphorylation > TKL protein kinase superfamily > receptor-like protein kinase (RLCK-Os) (20); Protein modification > phosphorylation > TKL protein kinase superfamily > protein kinase (LRR-V) (3); Protein modification > phosphorylation > TKL protein kinase superfamily > LRR-VI protein kinase families (5); Protein modification > phosphorylation > TKL protein kinase superfamily > protein kinase (LRR-VII) (5); Protein modification > phosphorylation > TKL protein kinase superfamily > LRR-VIII protein kinase families (44); Protein modification > phosphorylation > TKL protein kinase superfamily > protein kinase (LRR-IX) (4)

Protein modification > phosphorylation > TKL protein kinase superfamily > protein kinase (LRR-I) (2):
SEGI_29790 SEGI_16041

Protein modification > phosphorylation > TKL protein kinase superfamily > LRR-X protein kinase families (13):
SEGI_07824, SEGI_39847, SEGI_06180, SEGI_17846, SEGI_33892, SEGI_28714, SEGI_04057, SEGI_23667, SEGI_14393, SEGI_32570, SEGI_18035, SEGI_34655, SEGI_05258

Protein modification > phosphorylation > TKL protein kinase superfamily > protein kinase (LRR-XI) (33):
SEGI_01385, SEGI_01616, SEGI_03739, SEGI_06797, SEGI_07415, SEGI_08274, SEGI_09508, SEGI_11580, SEGI_13000, SEGI_13264, SEGI_14371, SEGI_14389, SEGI_14965, SEGI_16007, SEGI_16911, SEGI_17722, SEGI_18130, SEGI_19534, SEGI_19843, SEGI_20331, SEGI_23615, SEGI_24549, SEGI_27012, SEGI_27227, SEGI_28524,
SEGI_31359, SEGI_31478, SEGI_31621, SEGI_35620, SEGI_36696, SEGI_37298, SEGI_39679, SEGI_40744

Protein modification > phosphorylation > TKL protein kinase superfamily > protein kinase (LRR-XII) (82):
SEGI_01632, SEGI_25130, SEGI_22124, SEGI_23578, SEGI_26428, SEGI_25546, SEGI_08187, SEGI_34789, SEGI_32045, SEGI_12682, SEGI_07973, SEGI_04598, SEGI_29673, SEGI_22207, SEGI_28834, SEGI_17345, SEGI_01211, SEGI_10516, SEGI_37159, SEGI_02384, SEGI_04087, SEGI_09098, SEGI_31660, SEGI_29376, SEGI_41618,
SEGI_25794, SEGI_20371, SEGI_13903, SEGI_41334, SEGI_00753, SEGI_25192, SEGI_13013, SEGI_36519, SEGI_37752, SEGI_03401, SEGI_02082, SEGI_33244, SEGI_41400, SEGI_18358, SEGI_39772, SEGI_10127, SEGI_34129, SEGI_17901, SEGI_28303, SEGI_34620, SEGI_36615, SEGI_01664, SEGI_19981, SEGI_13002, SEGI_34334,
SEGI_02536, SEGI_34159, SEGI_20267, SEGI_30808, SEGI_38528, SEGI_14054, SEGI_07301, SEGI_36719, SEGI_20356, SEGI_19050, SEGI_24295, SEGI_22131, SEGI_22352, SEGI_37507, SEGI_04872, SEGI_35834, SEGI_32596, SEGI_22817, SEGI_12848, SEGI_33618, SEGI_35060, SEGI_21364, SEGI_05679, SEGI_07895, SEGI_22743,
SEGI_31292, SEGI_28622, SEGI_15612, SEGI_31528, SEGI_03351, SEGI_31977, SEGI_23150

Protein modification > phosphorylation > TKL protein kinase superfamily > LRR-XIII protein kinase families (4):
SEGI_01776, SEGI_02341, SEGI_10648, SEGI_22778

Protein modification > phosphorylation > TKL protein kinase superfamily > protein kinase (LRR-XIV) (1):
SEGI_19678

Protein modification > phosphorylation > TKL protein kinase superfamily > protein kinase (LRR-XV) (4):
SEGI_29370, SEGI_01616, SEGI_24549, SEGI_07378

Protein modification > phosphorylation > TKL protein kinase superfamily > protein kinase (CrlRLK1) (18):
SEGI_00511, SEGI_00953, SEGI_02426, SEGI_04649, SEGI_05337, SEGI_08098, SEGI_09757, SEGI_10764, SEGI_14258, SEGI_21531, SEGI_23239, SEGI_23811, SEGI_28567, SEGI_35355, SEGI_36960, SEGI_39010, SEGI_39392, SEGI_40046

Protein modification > phosphorylation > TKL protein kinase superfamily > protein kinase (DUF26) (66):
SEGI_21801, SEGI_38957, SEGI_41121, SEGI_12172, SEGI_34378, SEGI_31021, SEGI_15395, SEGI_16834, SEGI_05054, SEGI_21610, SEGI_21823, SEGI_11713, SEGI_38448, SEGI_41265, SEGI_10300, SEGI_11892, SEGI_36252, SEGI_26083, SEGI_15103, SEGI_00010, SEGI_14740, SEGI_32116, SEGI_37930, SEGI_03650, SEGI_01584,
SEGI_33619, SEGI_07474, SEGI_13155, SEGI_04228, SEGI_35001, SEGI_13631, SEGI_04823, SEGI_20095, SEGI_10390, SEGI_26342, SEGI_04995, SEGI_10282, SEGI_04494, SEGI_22366, SEGI_08928, SEGI_13815, SEGI_08792, SEGI_12409, SEGI_40761, SEGI_12542, SEGI_05914, SEGI_36721, SEGI_34326, SEGI_24267, SEGI_18360,
SEGI_20401, SEGI_29737, SEGI_30916, SEGI_11695, SEGI_08922, SEGI_06005, SEGI_13509, SEGI_21116, SEGI_29784, SEGI_40091, SEGI_08733, SEGI_13507, SEGI_39895, SEGI_00781, SEGI_13795, SEGI_39648

Protein modification > phosphorylation > TKL protein kinase superfamily > protein kinase (Extensin) (4):
SEGI_16297, SEGI_10121, SEGI_28695, SEGI_35702

Protein modification > phosphorylation > TKL protein kinase superfamily > protein kinase (L-lectin) (101):
SEGI_00196 SEGI_00244 SEGI_00469 SEGI_00763 SEGI_02007 SEGI_02162 SEGI_02761 SEGI_02893 SEGI_03284 SEGI_03820 SEGI_03902 SEGI_04217 SEGI_04244 SEGI_04391 SEGI_04437 SEGI_04466 SEGI_04767 SEGI_05663 SEGI_05665 SEGI_05720 SEGI_06044 SEGI_06209 SEGI_06845 SEGI_08534 SEGI_08885
SEGI_09693 SEGI_09909 SEGI_10144 SEGI_10778 SEGI_10810 SEGI_11480 SEGI_12259 SEGI_12781 SEGI_13015 SEGI_13385 SEGI_13588 SEGI_13745 SEGI_14117 SEGI_14356 SEGI_15150 SEGI_16694 SEGI_16909 SEGI_16924 SEGI_17264 SEGI_17361 SEGI_17864 SEGI_18643 SEGI_19286 SEGI_19288 SEGI_19298
SEGI_19912 SEGI_20608 SEGI_21248 SEGI_21877 SEGI_21887 SEGI_21935 SEGI_22639 SEGI_22887 SEGI_22967 SEGI_23340 SEGI_23659 SEGI_24627 SEGI_24905 SEGI_25296 SEGI_25325 SEGI_25379 SEGI_25542 SEGI_25906 SEGI_25931 SEGI_26284 SEGI_26329 SEGI_26988 SEGI_27568 SEGI_28761 SEGI_29389
SEGI_29450 SEGI_29647 SEGI_29946 SEGI_29959 SEGI_30182 SEGI_30190 SEGI_30934 SEGI_31340 SEGI_31751 SEGI_32155 SEGI_32972 SEGI_34110 SEGI_34364 SEGI_35332 SEGI_36202 SEGI_36879 SEGI_37439 SEGI_38555 SEGI_38741 SEGI_39003 SEGI_39781 SEGI_40383 SEGI_40433 SEGI_40465 SEGI_41005
SEGI_41311

Protein modification > phosphorylation > TKL protein kinase superfamily > protein kinase (LRR-II) (6):
SEGI_02477 SEGI_08682 SEGI_08763 SEGI_23304 SEGI_26207 SEGI_28379

Protein modification > phosphorylation > TKL protein kinase superfamily > protein kinase (LRK10-1-like) (20):
SEGI_09209, SEGI_29445, SEGI_33634, SEGI_22668, SEGI_37476, SEGI_14517, SEGI_27139, SEGI_38127, SEGI_31121, SEGI_21635, SEGI_07820, SEGI_11839, SEGI_02494, SEGI_32585, SEGI_00007, SEGI_11217, SEGI_20984, SEGI_07729, SEGI_33487, SEGI_03756

Protein modification > phosphorylation > TKL protein kinase superfamily > protein kinase (LysM) (16):
SEGI_08018, SEGI_01636, SEGI_20233, SEGI_11114, SEGI_18295, SEGI_29527, SEGI_34587, SEGI_04009, SEGI_14710, SEGI_19066, SEGI_29430, SEGI_31176, SEGI_18936, SEGI_23979, SEGI_06251, SEGI_10318

Protein modification > phosphorylation > TKL protein kinase superfamily > protein kinase (PERK) (2):
SEGI_35456, SEGI_32575

Protein modification > phosphorylation > TKL protein kinase superfamily > protein kinase (RKF3) (9):
SEGI_12482, SEGI_36966, SEGI_13243, SEGI_27863, SEGI_39834, SEGI_37701, SEGI_02847, SEGI_39407, SEGI_18468

Protein modification > phosphorylation > TKL protein kinase superfamily > G-Lectin protein kinase families (47):
SEGI_00119 SEGI_00131 SEGI_00566 SEGI_01671 SEGI_01784 SEGI_02671 SEGI_02770 SEGI_02989 SEGI_04743 SEGI_04927 SEGI_06556 SEGI_06985 SEGI_07189 SEGI_09127 SEGI_09431 SEGI_10828 SEGI_12937 SEGI_13694 SEGI_15768 SEGI_17690 SEGI_17951 SEGI_18298 SEGI_20992 SEGI_21916 SEGI_22075
SEGI_22866 SEGI_23220 SEGI_26899 SEGI_27358 SEGI_28030 SEGI_29691 SEGI_29842 SEGI_30250 SEGI_30288 SEGI_31950 SEGI_32574 SEGI_34790 SEGI_35127 SEGI_35331 SEGI_36167 SEGI_36724 SEGI_38577 SEGI_39049 SEGI_40171 SEGI_40832 SEGI_41048 SEGI_41577

Protein modification > phosphorylation > TKL protein kinase superfamily > protein kinase (WAK/WAKL) (46):
SEGI_02086 SEGI_13120 SEGI_11610 SEGI_40085 SEGI_03756 SEGI_04884 SEGI_05531 SEGI_23754 SEGI_34405 SEGI_12127 SEGI_33604 SEGI_40388 SEGI_38450 SEGI_28437 SEGI_17561 SEGI_34983 SEGI_07479 SEGI_41624 SEGI_34293 SEGI_32244 SEGI_01097 SEGI_12149 SEGI_09878 SEGI_24130 SEGI_38083
SEGI_16318 SEGI_09348 SEGI_18705 SEGI_18188 SEGI_18066 SEGI_22755 SEGI_15884 SEGI_11829 SEGI_24821 SEGI_34468 SEGI_26640 SEGI_09863 SEGI_26600 SEGI_12540 SEGI_41025 SEGI_31192 SEGI_26761 SEGI_03813 SEGI_02519 SEGI_08090 SEGI_13707

Protein modification > phosphorylation > TKL protein kinase superfamily > protein kinase (Crinkly-like) (2):
SEGI_10663 SEGI_23910

Protein modification > phosphorylation > TKL protein kinase superfamily > protein kinase (C-Lectin) (2):
SEGI_39642 SEGI_22295

Protein modification > phosphorylation > TKL protein kinase superfamily > URK kinase families (4):
SEGI_38450, SEGI_03498, SEGI_23754, SEGI_22530

Protein modification > phosphorylation > TKL protein kinase superfamily > protein kinase (LRR-III) (20):
SEGI_00798 SEGI_05779 SEGI_05949 SEGI_06118 SEGI_06733 SEGI_08602 SEGI_14639 SEGI_19771 SEGI_21036 SEGI_22565 SEGI_26110 SEGI_26768 SEGI_33022 SEGI_34475 SEGI_35303 SEGI_36559 SEGI_40274 SEGI_40421 SEGI_40505 SEGI_40541

Protein modification > phosphorylation > TKL protein kinase superfamily > protein kinase (MAP3K-RAF) (24):
SEGI_04866 SEGI_26877 SEGI_27742 SEGI_11627 SEGI_16041 SEGI_03663 SEGI_12119 SEGI_29048 SEGI_33457 SEGI_21492 SEGI_31946 SEGI_18432 SEGI_27739 SEGI_25033 SEGI_38880 SEGI_33114 SEGI_07216 SEGI_26687 SEGI_18216 SEGI_02874 SEGI_07587 SEGI_39267 SEGI_37735 SEGI_17624

Protein modification > phosphorylation > TKL protein kinase superfamily > MLK protein kinase families (3):
SEGI_14926, SEGI_16213, SEGI_38229

Protein modification > phosphorylation > TKL protein kinase superfamily > protein kinase (PERK-related) (2):
SEGI_08444, SEGI_21665

Protein modification > phosphorylation > TKL protein kinase superfamily > receptor-like protein kinase (RLCK-II) (1):
SEGI_04956

Protein modification > phosphorylation > TKL protein kinase superfamily > receptor-like protein kinase (RLCK-IV) (2):
SEGI_33196, SEGI_39437

Protein modification > phosphorylation > TKL protein kinase superfamily > receptor-like protein kinase (RLCK-V) (3):
SEGI_19263, SEGI_38825, SEGI_41315

Protein modification > phosphorylation > TKL protein kinase superfamily > receptor-like protein kinase (RLCK-VI) (8):
SEGI_06060, SEGI_07572, SEGI_10155, SEGI_15821, SEGI_23465, SEGI_25987, SEGI_38376, SEGI_41362

Protein modification > phosphorylation > TKL protein kinase superfamily > RLCK-VII receptor-like protein kinase families (16):
SEGI_18654, SEGI_06185, SEGI_18118, SEGI_10069, SEGI_19786, SEGI_01311, SEGI_34501, SEGI_16856, SEGI_33077, SEGI_33715, SEGI_25951, SEGI_28522, SEGI_15068, SEGI_09193, SEGI_28174, SEGI_07351

Protein modification > phosphorylation > TKL protein kinase superfamily > RLCK-VIII receptor-like protein kinase families (4):
SEGI_32228, SEGI_29668, SEGI_41485, SEGI_09498

Protein modification > phosphorylation > TKL protein kinase superfamily > RLCK-IX receptor-like protein kinase families (16):
SEGI_02240, SEGI_04602, SEGI_20478, SEGI_01578, SEGI_20409, SEGI_34136, SEGI_24591, SEGI_07906, SEGI_23105, SEGI_25440, SEGI_14114, SEGI_00221, SEGI_13500, SEGI_34228, SEGI_07466, SEGI_12047

Protein modification > phosphorylation > TKL protein kinase superfamily > protein kinase (LRR-IV) (2):
SEGI_21862, SEGI_37375

Protein modification > phosphorylation > TKL protein kinase superfamily > receptor-like protein kinase (RLCK-X) (1):
SEGI_02396

Protein modification > phosphorylation > TKL protein kinase superfamily > receptor-like protein kinase (RLCK-XI) (3):
SEGI_01592, SEGI_25870, SEGI_29870

Protein modification > phosphorylation > TKL protein kinase superfamily > receptor-like protein kinase (RLCK-XII) (3):
SEGI_23585, SEGI_06612, SEGI_03235

Protein modification > phosphorylation > TKL protein kinase superfamily > receptor-like protein kinase (RLCK-XIII) (1):
SEGI_19290

Protein modification > phosphorylation > TKL protein kinase superfamily > receptor-like protein kinase (RLCK-XV) (3):
SEGI_38618, SEGI_17613, SEGI_09866

Protein modification > phosphorylation > TKL protein kinase superfamily > receptor-like protein kinase (RLCK-Os) (20):
SEGI_17915, SEGI_36536, SEGI_07584, SEGI_17952, SEGI_16553, SEGI_32442, SEGI_08947, SEGI_09944, SEGI_01606, SEGI_16112, SEGI_22576, SEGI_08715, SEGI_34760, SEGI_35008, SEGI_03715, SEGI_31473, SEGI_12788, SEGI_08845, SEGI_07240, SEGI_01518

Protein modification > phosphorylation > TKL protein kinase superfamily > protein kinase (LRR-V) (3):
SEGI_28560, SEGI_30877, SEGI_05600

Protein modification > phosphorylation > TKL protein kinase superfamily > LRR-VI protein kinase families (5):
SEGI_40162, SEGI_10699, SEGI_36402, SEGI_05526, SEGI_35533

Protein modification > phosphorylation > TKL protein kinase superfamily > protein kinase (LRR-VII) (5):
SEGI_03476, SEGI_06312, SEGI_10023, SEGI_12506, SEGI_35151

Protein modification > phosphorylation > TKL protein kinase superfamily > LRR-VIII protein kinase families (44):
SEGI_00846, SEGI_01217, SEGI_01641, SEGI_01804, SEGI_02639, SEGI_03156, SEGI_05267, SEGI_06667, SEGI_08554, SEGI_09624, SEGI_15719, SEGI_16306, SEGI_16326, SEGI_16817, SEGI_17274, SEGI_18635, SEGI_19318, SEGI_20133, SEGI_21474, SEGI_21724, SEGI_21764, SEGI_22092, SEGI_22714, SEGI_22779, SEGI_24563,
SEGI_25098, SEGI_26042, SEGI_26145, SEGI_26491, SEGI_29179, SEGI_29456, SEGI_31696, SEGI_32860, SEGI_33136, SEGI_35266, SEGI_35513, SEGI_36622, SEGI_36785, SEGI_37977, SEGI_38728, SEGI_39446, SEGI_40994, SEGI_41367, SEGI_41421

Protein modification > phosphorylation > TKL protein kinase superfamily > protein kinase (LRR-IX) (4):
SEGI_16951, SEGI_39988, SEGI_37174, SEGI_18171
